Type II secretion/Type IV pili in Wolbachia wRi

Genome GCF_000022285.1 (Alphaproteobacteria); 2 of 27 orthologous groups present.

- GspD, Type II/type III secretion systems/type IV pilus secretin GspD/PulD/PilQ/YscC/InvG/EscC/HrcC,GspD/ SctC family (COG1450): WRI_RS01200 (WP_006280171.1, 495 aa)
- PilF, Type IV pilus assembly pilotin PilF, contains TPR repeats (COG3063): WRI_RS07165 (WP_084741728.1, 1022 aa)
Not found in this genome: EpsS (COG6003), FimT (COG4970), GspC (COG3031), GspE (COG2804), GspF (COG1459), GspL (COG4972), GspM (COG3166), GspN (COG6001), GspO (COG1989), GspO (COG2165), GspS (COG6002), ComE (COG4796), PulJ (COG4795), PilO (COG3167), FimV (COG3170), PilA (COG4969), PilE (COG4968), PilJ (COG6004), PilT (COG2805), PilV (COG4967), PilW (COG4966), PilX (COG4726), PilY1 (COG3419), PilX2 (COG6006), PilY2 (COG6005)
